Pathway: Fructose and mannose metabolism - Thauera sp. GDN1
KEGG pathway thag00051
Organism: Thauera sp. GDN1 (Prokaryotes > Bacteria > Betaproteobacteria > Thauera)
Genes are placed on KEGG's reference pathway by orthology. The organism may not use every step.
Only part of this genome's gene assignments is listed here.
Class: Metabolism > Carbohydrate metabolism

GDP-Man biosynthesis, Fru-6P => GDP-Man (module M01000, complete in this genome)
Step 1: D-Fructose 6-phosphate <=> D-Mannose 6-phosphate. D-Mannose 6-phosphate <=> D-Fructose 6-phosphate (R00772, EC 5.3.1.8). Catalysed by mannose-1-phosphate guanylyltransferase / mannose-6-phosphate isomerase: algA (CKCBHOJB_02058).
Step 2: D-Mannose 6-phosphate <=> D-Mannose 1-phosphate (R01818, EC 5.4.2.8). Catalysed by phosphomannomutase / phosphoglucomutase: algC (CKCBHOJB_02933).
Step 3: D-Mannose 1-phosphate => GDP-mannose. GTP + D-Mannose 1-phosphate <=> Diphosphate + GDP-mannose (R00885, EC 2.7.7.13). Catalysed by mannose-1-phosphate guanylyltransferase / mannose-6-phosphate isomerase: algA.

GDP-L-Fuc biosynthesis, GDP-Man => GDP-L-Fuc (module M01016, complete in this genome)
Step 1: GDP-mannose => GDP-4-dehydro-6-deoxy-D-mannose. GDP-mannose <=> GDP-4-dehydro-6-deoxy-D-mannose + H2O (R00888, EC 4.2.1.47). Catalysed by GDPmannose 4,6-dehydratase: gmd (CKCBHOJB_03398).
Step 2: GDP-4-dehydro-6-deoxy-D-mannose => GDP-L-fucose. GDP-L-fucose + NADP+ <=> GDP-4-dehydro-6-deoxy-D-mannose + NADPH + H+ (R05692, EC 1.1.1.271). Catalysed by GDP-L-fucose synthase: fcl (CKCBHOJB_03399).

Further reactions
- D-Fructose => D-Fructose 6-phosphate. ATP + D-Fructose <=> ADP + D-Fructose 6-phosphate (R00760, EC 2.7.1.4). Catalysed by fructokinase: mak (CKCBHOJB_03574).
- D-Fructose 6-phosphate => D-Fructose 1,6-bisphosphate. ATP + D-Fructose 6-phosphate <=> ADP + D-Fructose 1,6-bisphosphate (R00756, EC 2.7.1.11). Catalysed by ATP-dependent phosphofructokinase / diphosphate-dependent phosphofructokinase: pfp (CKCBHOJB_02711).
- D-Fructose 1,6-bisphosphate => D-Fructose 6-phosphate. D-Fructose 1,6-bisphosphate + H2O <=> D-Fructose 6-phosphate + Orthophosphate (R00762, EC 3.1.3.11). Catalysed by fructose-1,6-bisphosphatase I / sedoheptulose-1,7-bisphosphatase: fbp_3 (CKCBHOJB_01090); fructose-1,6-bisphosphatase I: fbp_2 (CKCBHOJB_01026).
- D-Fructose 6-phosphate <=> D-Fructose 1,6-bisphosphate. Diphosphate + D-Fructose 6-phosphate <=> Orthophosphate + D-Fructose 1,6-bisphosphate (R00764, EC 2.7.1.90). Catalysed by ATP-dependent phosphofructokinase / diphosphate-dependent phosphofructokinase: pfp.
- D-Fructose 1,6-bisphosphate <=> D-Glyceraldehyde 3-phosphate. D-Fructose 1,6-bisphosphate <=> Glycerone phosphate + D-Glyceraldehyde 3-phosphate (R01068, EC 4.1.2.13). Catalysed by fructose-bisphosphate aldolase, class II: cbbA_1 (CKCBHOJB_01086), cbbA_2 (CKCBHOJB_01095).
- D-Glyceraldehyde 3-phosphate <=> Glycerone phosphate (R01015, EC 5.3.1.1). Catalysed by triosephosphate isomerase (TIM): tpiA (CKCBHOJB_01429).
- D-Fructose 1-phosphate <=> Glycerone phosphate + D-Glyceraldehyde (R02568, EC 4.1.2.13). Catalysed by fructose-bisphosphate aldolase, class II: cbbA_1, cbbA_2.
- D-Mannose => D-Mannose 6-phosphate. Protein N(pi)-phospho-L-histidine + D-Mannose <=> Protein histidine + D-Mannose 6-phosphate (R02630, EC 2.7.1.191). Catalysed by mannose PTS system EIIA component: manX (CKCBHOJB_00295).
- L-Fuculose 1-phosphate => (S)-Lactaldehyde + Glycerone phosphate. L-Fuculose 1-phosphate <=> Glycerone phosphate + (S)-Lactaldehyde (R02262, EC 4.1.2.17). Catalysed by L-fuculose-phosphate aldolase: fucA (CKCBHOJB_00963).

Modules complete in this genome
- GDP-L-Fuc biosynthesis, GDP-Man => GDP-L-Fuc (M01016)
- GDP-Man biosynthesis, Fru-6P => GDP-Man (M01000)
